Organism: Clostridium homopropionicum DSM 5847. Proteins placed by automatic annotation (unreviewed entries).

Member: phenylacetate--CoA ligase (EC 6.2.1.30). Genes: CLHOM_33290 (A0A0L6Z632)
  2-phenylacetate + ATP + CoA = phenylacetyl-CoA + AMP + diphosphate [RHEA:20956]

Pathway: phenylacetate degradation (aromatic compound metabolism) in Clostridium homopropionicum DSM 5847.
